Organism: Medicago truncatula
Source: MapMan bin assignment (PLAZA 5.0)

Genes assigned to this bin (5):
Medtr1g033550 Medtr2g101390 Medtr5g084700 Medtr5g093920 Medtr5g093930

MapMan bin: RNA processing > ribonuclease activities > endoribonuclease (RNase Z)
Identifier: 16.6.1
Parent bin: RNA processing > ribonuclease activities
